# RNA processing > RNA surveillance > exosome complex > associated co-factor activities > SUPERKILLER (SKI) regulation complex > RNA helicase component SKI2

Organism: Ananas comosus
Source: MapMan bin assignment (PLAZA 5.0)

Genes assigned to this bin (1):
- Aco016871

Identifier: 16.4.1.2.6.1
Parent bin: RNA processing > RNA surveillance > exosome complex > associated co-factor activities > SUPERKILLER (SKI) regulation complex
